A KEGG organism pathway
Organism: Paenimyroides ceti (Prokaryotes > Bacteria > Bacteroidota > Paenimyroides)
Projected from a reference pathway through KEGG orthologs, so not all of it need apply to this organism.
Only part of this genome's gene assignments is listed here.

Interactions and regulation (reference wiring, genes placed by orthology):
- Lipopolysaccharide is linked to lptB (relation type not given).

Genes:
- lptB (ACKVMI_15240): lipopolysaccharide export system ATP-binding protein [K06861; EC 7.5.2.5]

This pathway is ABC transporters - Paenimyroides ceti.
KEGG pathway pcet02010
Class: Environmental Information Processing > Membrane transport
